Fatty Acid Metabolism in Mycobacterium doricum DSM 44339
Subsystem of EMBL GEMs Mycobacterium doricum DSM 44339, a genome-scale metabolic model of Mycobacterium doricum DSM 44339. It holds 11 reactions and 7 genes.
The model file names no subsystems; reactions are grouped by the subsystem or pathway that their identifiers have in BiGG, VMH, KEGG or MetaCyc, so a group may be only a fragment of its pathway.

1. Palmitoyl CoA desaturase  n C160CoA   n C161CoA (DESAT16), EC 1.14.19.1
   H+ + NADPH + O2 + Palmitoyl-CoA (n-C16:0CoA) → 2 H2O + Hexadecenoyl-CoA (n-C16:1CoA) + NADP+  (cytosol)
   Genes: WP_085190099.1

2. Stearoyl CoA desaturase  n C180CoA   n C181CoA (DESAT18), EC 1.14.19.1
   H+ + NADPH + O2 + Stearoyl-CoA (n-C18:0CoA) → 2 H2O + NADP+ + Octadecenoyl-CoA (n-C18:1CoA)  (cytosol)
   Genes: WP_085188526.1 or WP_085191726.1

3. Fatty acid oxidation (tetradecanoate) (FAO1)
   ATP + 7 CoA + 6 FAD + 6 H2O + 6 NAD+ + Tetradecanoate (n-C14:0) → 7 Acetyl-CoA + AMP + 6 FADH2 + 6 H+ + 6 NADH + Diphosphate  (cytosol)
   Genes: WP_085187345.1 and WP_085188532.1 and WP_085188534.1 and WP_085192914.1

4. FAO10
   ATP + 9 CoA + 7 FAD + 8 H2O + 8 NAD+ + Octadecenoate (n-C18:1) → 9 Acetyl-CoA + AMP + 7 FADH2 + 8 H+ + 8 NADH + Diphosphate  (cytosol)
   Genes: WP_085187345.1 and WP_085188532.1 and WP_085188534.1 and WP_085192914.1

5. FAO11
   ATP + 8 CoA + 6 FAD + 7 H2O + Hexadecenoate (n-C16:1) + 7 NAD+ → 8 Acetyl-CoA + AMP + 6 FADH2 + 7 H+ + 7 NADH + Diphosphate  (cytosol)
   Genes: WP_085187345.1 and WP_085188532.1 and WP_085188534.1 and WP_085192914.1

6. PLCD
   H2O + Phosphatidyl 1D myo inositol → 1,2-Diacyl-sn-glycerol (dihexadecanoyl, n-C16:0) + H+ + 1D-myo-Inositol 1-phosphate  (cytosol)

7. PLIPA1E160, EC 3.1.1.32
   H2O + Phosphatidylethanolamine (dihexadecanoyl, n-C16:0) → 2-Acyl-sn-glycero-3-phosphoethanolamine (n-C16:0) + H+ + Hexadecanoate (n-C16:0)  (cytosol)

8. Fatty acid oxidation (n-C16:0) (FAO2)
   ATP + 8 CoA + 7 FAD + 7 H2O + Hexadecanoate (n-C16:0) + 7 NAD+ → 8 Acetyl-CoA + AMP + 7 FADH2 + 7 H+ + 7 NADH + Diphosphate  (cytosol)
   Genes: WP_085187345.1 and WP_085188532.1 and WP_085188534.1 and WP_085192914.1

9. PLIPA1E180, EC 3.1.1.32
   H2O + Phosphatidylethanolamine (dioctadecanoyl, n-C18:0) → 2-Acyl-sn-glycero-3-phosphoethanolamine (n-C18:0) + H+ + Octadecanoate (n-C18:0)  (cytosol)

10. Fatty acid oxidation (octadecanoate) (FAO3)
   ATP + 9 CoA + 8 FAD + 8 H2O + 8 NAD+ + Octadecanoate (n-C18:0) → 9 Acetyl-CoA + AMP + 8 FADH2 + 8 H+ + 8 NADH + Diphosphate  (cytosol)
   Genes: WP_085187345.1 and WP_085188532.1 and WP_085188534.1 and WP_085192914.1

11. FAS200
   3 H+ + Malonyl-CoA + 2 NADPH + Octadecanoate (n-C18:0) → CO2 + CoA + H2O + 2 NADP+ + Arachidic acid  (cytosol)